Histidine metabolism in Lachnospiraceae nov ERR2221181
Subsystem of AGORA2 Lachnospiraceae nov ERR2221181, a genome-scale metabolic model of Lachnospiraceae nov ERR2221181, version 2.01. It holds 10 reactions and 10 genes.
Reactions are grouped by the subsystem they have in other AGORA2 strains.

1. ATP phosphoribosyltransferase (ATPPRT), EC 2.4.2.17
   ATP + 5-Phospho-alpha-D-ribose 1-diphosphate => Diphosphate + 1-(5-Phosphoribosyl)-ATP  (cytoplasm)
   Genes: ERR2221181.contigs.RAST.CDS.194 or (ERR2221181.contigs.RAST.CDS.195 and unknown gene)

2. phosphoribosyl-ATP pyrophosphatase (PRATPP), EC 3.6.1.31
   H2O + 1-(5-Phosphoribosyl)-ATP => H+ + Diphosphate + 1-(5-Phosphoribosyl)-AMP  (cytoplasm)
   Genes: ERR2221181.contigs.RAST.CDS.191 and ERR2221181.contigs.RAST.CDS.191

3. phosphoribosyl-AMP cyclohydrolase (PRAMPC), EC 3.5.4.19
   H2O + 1-(5-Phosphoribosyl)-AMP => 1-(5-Phosphoribosyl)-5-[(5-phosphoribosylamino)methylideneamino]imidazole-4-carboxamide  (cytoplasm)
   Genes: ERR2221181.contigs.RAST.CDS.191 and ERR2221181.contigs.RAST.CDS.191

4. 1-(5-phosphoribosyl)-5-[(5-phosphoribosylamino)methylideneamino)imidazole-4-carboxamide isomerase (PRMICI), EC 5.3.1.16
   1-(5-Phosphoribosyl)-5-[(5-phosphoribosylamino)methylideneamino]imidazole-4-carboxamide <=> 5-[(5-phospho-1-deoxyribulos-1-ylamino)methylideneamino]-1-(5-phosphoribosyl)imidazole-4-carboxamide  (cytoplasm)
   Genes: ERR2221181.contigs.RAST.CDS.1354 or ERR2221181.contigs.RAST.CDS.191

5. Imidazole-glycerol-3-phosphate synthase (IG3PS), EC 2.4.2.-
   L-glutamine + 5-[(5-phospho-1-deoxyribulos-1-ylamino)methylideneamino]-1-(5-phosphoribosyl)imidazole-4-carboxamide => 5-Amino-1-(5-Phospho-D-ribosyl)imidazole-4-carboxamide + D-erythro-1-(Imidazol-4-yl)glycerol 3-phosphate + L-glutamate + H+  (cytoplasm)
   Genes: ERR2221181.contigs.RAST.CDS.3082 and ERR2221181.contigs.RAST.CDS.3081

6. imidazoleglycerol-phosphate dehydratase (IGPDH), EC 4.2.1.19
   D-erythro-1-(Imidazol-4-yl)glycerol 3-phosphate => H2O + 3-(Imidazol-4-yl)-2-oxopropyl phosphate  (cytoplasm)
   Genes: ERR2221181.contigs.RAST.CDS.192

7. Histidinol-phosphate aminotransferase (EC 2.6.1.9) (HSTPTr)
   2-Oxoglutarate + L-Histidinol phosphate <=> L-glutamate + 3-(Imidazol-4-yl)-2-oxopropyl phosphate  (cytoplasm)
   Genes: unknown gene and ERR2221181.contigs.RAST.CDS.1593

8. histidinol-phosphatase (HISTP), EC 3.1.3.15
   H2O + L-Histidinol phosphate => L-Histidinol + phosphate  (cytoplasm)
   Genes: ERR2221181.contigs.RAST.CDS.2718

9. L-histidinol:NAD+ oxidoreductase (HISTDOX)
   L-Histidinol + NAD+ <=> H+ + L-Histidinal + NADH  (cytoplasm)
   Genes: ERR2221181.contigs.RAST.CDS.193

10. L-histidinal:NAD+ oxidoreductase (HISTLOX)
   H2O + L-Histidinal + NAD+ => 2 H+ + L-histidine + NADH  (cytoplasm)
   Genes: ERR2221181.contigs.RAST.CDS.193

Genes: ERR2221181.contigs.RAST.CDS.194, ERR2221181.contigs.RAST.CDS.195, ERR2221181.contigs.RAST.CDS.193, ERR2221181.contigs.RAST.CDS.2718, ERR2221181.contigs.RAST.CDS.1593, ERR2221181.contigs.RAST.CDS.3082, ERR2221181.contigs.RAST.CDS.3081, ERR2221181.contigs.RAST.CDS.192, ERR2221181.contigs.RAST.CDS.191, ERR2221181.contigs.RAST.CDS.1354